Pathway: Teichoic acid biosynthesis - Treponema medium
KEGG pathway tmed00552
Organism: Treponema medium (Prokaryotes > Bacteria > Spirochaetota > Treponema)
Genes are placed on KEGG's reference pathway by orthology. The organism may not use every step.
Class: Metabolism > Glycan biosynthesis and metabolism

[Reactions]
di-trans,poly-cis-Undecaprenyl diphosphate => di-trans,poly-cis-Undecaprenyl phosphate. di-trans,poly-cis-Undecaprenyl diphosphate + H2O <=> di-trans,poly-cis-Undecaprenyl phosphate + Orthophosphate (R05627, EC 3.6.1.27). Catalysed by undecaprenyl-diphosphatase: DWB79_03280.
UDP-N-acetyl-D-glucosamine + di-trans,poly-cis-Undecaprenyl phosphate => N-Acetyl-alpha-D-glucosaminyl-diphospho-ditrans,octacis-undecaprenol. UDP-N-acetyl-D-glucosamine + di-trans,poly-cis-Undecaprenyl phosphate <=> N-Acetyl-alpha-D-glucosaminyl-diphospho-ditrans,octacis-undecaprenol + UMP (R12859, EC 2.7.8.33). Catalysed by UDP-GlcNAc:undecaprenyl-phosphate/decaprenyl-phosphate GlcNAc-1-phosphate transferase: DWB79_08135.
N-Acetyl-alpha-D-glucosaminyl-diphospho-ditrans,octacis-undecaprenol + UDP-N-acetyl-D-mannosamine => N-Acetyl-beta-D-mannosaminyl-(1->4)-N-acetyl-alpha-D-glucosaminyl-diphospho-ditrans,octacis-undecaprenol. UDP-N-acetyl-D-mannosamine + N-Acetyl-alpha-D-glucosaminyl-diphospho-ditrans,octacis-undecaprenol <=> N-Acetyl-beta-D-mannosaminyl-(1->4)-N-acetyl-alpha-D-glucosaminyl-diphospho-ditrans,octacis-undecaprenol + UDP (R06129, EC 2.4.1.187). Catalysed by N-acetylglucosaminyldiphosphoundecaprenol N-acetyl-beta-D-mannosaminyltransferase: DWB79_03025.
UDP-D-glucose + 1,2-Diacyl-sn-glycerol => alpha-Glc-DAG. UDP-D-glucose + 1,2-Diacyl-sn-glycerol <=> UDP + alpha-Glc-DAG (R12902, EC 2.4.1.337). Catalysed by 1,2-diacylglycerol 3-alpha-glucosyltransferase: DWB79_04665.
